Protein lipoylation via exogenous pathway in Vagococcus salmoninarum

Class: Protein modification. Proteins placed by automatic annotation (unreviewed entries).

Sub-pathway: protein N(6)-(lipoyl)lysine from lipoate
Step 1 of 2: lipoate--protein ligase (EC 6.3.1.20). Genes: CBF35_12275 (A0A429ZHB0)
  L-lysyl-[lipoyl-carrier protein] + (R)-lipoate + ATP = N(6)-[(R)-lipoyl]-L-lysyl-[lipoyl-carrier protein] + AMP + diphosphate + H(+) [RHEA:49288]
